Cell cycle organisation > mitosis and meiosis > metaphase to anaphase transition > Anaphase-Promoting Complex/Cyclosome (APC/C)-dependent ubiquitination > APC/C E3 ubiquitin protein ligase complex > arc lamp subcomplex > component APC6
Glycine max, MapMan bin assignment (PLAZA 5.0)

Identifier: 13.3.3.1.1.2.2
Parent bin: Cell cycle organisation > mitosis and meiosis > metaphase to anaphase transition > Anaphase-Promoting Complex/Cyclosome (APC/C)-dependent ubiquitination > APC/C E3 ubiquitin protein ligase complex > arc lamp subcomplex

Genes assigned to this bin (2):
- LOC100817356 (anaphase-promoting complex subunit 6)
- LOC100818974 (anaphase-promoting complex subunit 6)
